2742142.6 (emmamglass/ProbioticsAndWomensHealth): Selenocompound metabolism
Organism: Staphylococcus singaporensis
7 reactions and 24 genes.
The model file names no subsystems; reactions are grouped by the subsystem or pathway that their identifiers have in BiGG, VMH, KEGG or MetaCyc, so a group may be only a fragment of its pathway.
Gene identifiers with a prefix, such as aoz:HUE56_19560, appear to be sequence matches in KEGG and can belong to other species.

1. ATP:selenate adenylyltransferase (rxn23129_c), EC 2.7.7.4
   Selenate + ATP ⇌ PPi + Adenylylselenate  (cytosol)
   Genes: aoz:HUE56_19560 or pgz:C2E15_16770 or bju:BJ6T_83700 or aeh:Mlg_1260 or gur:Gura_3828 or pmob:HG718_01310

2. Hydrogen selenide:NADP+ oxidoreductase (rxn32752_c), EC 1.8.1.-, 1.8.1.9
   Selenite + 3 NADPH + 4 H+ ⇌ 3 H2O + 3 NADP + Selenide  (cytosol)
   Genes: suh:SAMSHR1132_13180 or mig:Metig_0691 or sphz:E3D81_00260 or tnr:Thena_0898 or rpa:RPA3954 or msal:DSM43276_02439 or kyr:CVV65_01460 or bacw:QR42_10275 or suh:SAMSHR1132_07090 or myn:MyAD_13165 or elm:ELI_0642

3. Selenide,Water Dikinase (rxn27531_c), EC 2.7.9.3
   Selenide + H2O + ATP ⇌ Selenophosphate + Phosphate + AMP + H+  (cytosol)
   Genes: thw:BMG03_15990

4. methaneselenol:NADP+ oxidoreductase (rxn16213_c), EC 1.8.1.9
   Methylselenic acid + 2 NADPH + 3 H+ ⇌ Methaneselenol + 2 H2O + 2 NADP  (cytosol)
   Genes: suh:SAMSHR1132_13180 or mig:Metig_0691 or sphz:E3D81_00260 or tnr:Thena_0898 or rpa:RPA3954 or msal:DSM43276_02439 or kyr:CVV65_01460 or bacw:QR42_10275 or suh:SAMSHR1132_07090 or myn:MyAD_13165 or elm:ELI_0642

5. O-phosphorylhomoserine phosphate-lyase (adding selenocysteine) (rxn31264_c), EC 2.5.1.48
   Selenocysteine + O-Phosphorylhomoserine ⇌ Selenocystathionine + Phosphate  (cytosol)
   Genes: suh:SAMSHR1132_03320

6. Selenocystathionine L-homocysteine-lyase (deaminating) (rxn03379_c), EC 4.4.1.8
   H2O + Selenocystathionine ⇌ Selenohomocysteine + NH3 + Pyruvate  (cytosol)
   Genes: tta:Theth_1508 or suj:SAA6159_00332

7. 5-methyltetrahydropteroyltri-L-glutamate:L-selenohomocysteine Se-methyltransferase (rxn16206_c), EC 2.1.1.13, 2.1.1.14
   5-Methyltetrahydropteroyltri-L-glutamate + Selenohomocysteine ⇌ Tetrahydropteroyltri-L-glutamate + Selenomethionine  (cytosol)
   Genes: daa:AKL17_2636 or suh:SAMSHR1132_03290 or sagr:SAIL_20510

Genes: aoz:HUE56_19560, pgz:C2E15_16770, bju:BJ6T_83700, aeh:Mlg_1260, gur:Gura_3828, pmob:HG718_01310, thw:BMG03_15990, suh:SAMSHR1132_13180, mig:Metig_0691, sphz:E3D81_00260, tnr:Thena_0898, rpa:RPA3954, msal:DSM43276_02439, kyr:CVV65_01460, bacw:QR42_10275, suh:SAMSHR1132_07090, myn:MyAD_13165, elm:ELI_0642, suh:SAMSHR1132_03320, tta:Theth_1508, suj:SAA6159_00332, daa:AKL17_2636, suh:SAMSHR1132_03290, sagr:SAIL_20510